CDP-diacylglycerol biosynthesis in Actinokineospora terrae

Class: Phospholipid metabolism. Proteins placed by automatic annotation (unreviewed entries).

Sub-pathway: CDP-diacylglycerol from sn-glycerol 3-phosphate
Step 3 of 3: phosphatidate cytidylyltransferase (EC 2.7.7.41). Genes: SAMN04487818_104138 (A0A1H9Q9G7)
  a 1,2-diacyl-sn-glycero-3-phosphate + CTP + H(+) = a CDP-1,2-diacyl-sn-glycerol + diphosphate [RHEA:16229]
